EMBL GEMs Alkanindiges illinoisensis DSM 15370: Lipids
Organism: Alkanindiges illinoisensis DSM 15370
5 reactions and 2 genes.
The model file names no subsystems; reactions are grouped by the subsystem or pathway that their identifiers have in BiGG, VMH, KEGG or MetaCyc, so a group may be only a fragment of its pathway.

- Acetyl-CoA + Decanoyl CoA <=> 3-Oxododecanoyl-CoA + Coenzyme A in the cytosol. Acetyl CoA C acyltransferase  decanoyl CoA (EC 2.3.1.16), encoded by WP_026471061.1.
- Acetyl-CoA + Dodecanoyl CoA n C120CoA <=> 3-Oxotetradecanoyl-CoA + Coenzyme A in the cytosol. Acetyl CoA C acyltransferase  dodecanoyl CoA, encoded by WP_026471061.1.
- O2 + 2 2-Methylbutanoyl-CoA => 2 H2O + 2 Trans-2-Methylbut-2-enoyl-CoA in the cytosol. Acyl CoA dehydrogenase  2 methylbutnoyl CoA (EC 1.3.99.2), encoded by WP_026472360.1.
- Nicotinamide adenine dinucleotide + Decanoyl CoA <=> Trans-Dec-2-enoyl-CoA + H+ + Nicotinamide adenine dinucleotide - reduced in the cytosol. Acyl CoA dehydrogenase  decanoyl CoA (EC 1.1.1, 1.3.99.3), encoded by WP_026472360.1.
- Nicotinamide adenine dinucleotide + Dodecanoyl CoA n C120CoA <=> H+ + Nicotinamide adenine dinucleotide - reduced + Trans Dodec 2 enoyl CoA in the cytosol. Acyl CoA dehydrogenase  dodecanoyl CoA, encoded by WP_026472360.1.